IMP biosynthesis via de novo pathway in Methylophilus medardicus

Class: Purine metabolism. Proteins placed by automatic annotation (unreviewed entries).

Sub-pathway: IMP from 5-formamido-1-(5-phospho-D-ribosyl)imidazole-4-carboxamide
Step 1 of 1: IMP cyclohydrolase (EC 3.5.4.10); phosphoribosylaminoimidazolecarboxamide formyltransferase (EC 2.1.2.3). Genes: purH (FIU01_01945, A0A5B8CQV7)
  IMP + H2O = 5-formamido-1-(5-phospho-D-ribosyl)imidazole-4-carboxamide [RHEA:18445]
  (6R)-10-formyltetrahydrofolate + 5-amino-1-(5-phospho-beta-D-ribosyl)imidazole-4-carboxamide = 5-formamido-1-(5-phospho-D-ribosyl)imidazole-4-carboxamide + (6S)-5,6,7,8-tetrahydrofolate [RHEA:22192]

Sub-pathway: N(1)-(5-phospho-D-ribosyl)glycinamide from 5-phospho-alpha-D-ribose 1-diphosphate
Step 1 of 2: amidophosphoribosyltransferase (EC 2.4.2.14). Genes: purF (FIU01_06670, A0A5B8CTK6)
  5-phospho-beta-D-ribosylamine + L-glutamate + diphosphate = 5-phospho-alpha-D-ribose 1-diphosphate + L-glutamine + H2O [RHEA:14905]
Step 2 of 2: phosphoribosylamine--glycine ligase (EC 6.3.4.13). Genes: purD (FIU01_01940, A0A5B8CQ56)
  5-phospho-beta-D-ribosylamine + glycine + ATP = N(1)-(5-phospho-beta-D-ribosyl)glycinamide + ADP + phosphate + H(+) [RHEA:17453]

Sub-pathway: N(2)-formyl-N(1)-(5-phospho-D-ribosyl)glycinamide from N(1)-(5-phospho-D-ribosyl)glycinamide (formate route)
Step 1 of 1: phosphoribosylglycinamide formyltransferase 2 (EC 6.3.1.21). Genes: purT (FIU01_05825, A0A5B8CSH3)
  N(1)-(5-phospho-beta-D-ribosyl)glycinamide + formate + ATP = N(2)-formyl-N(1)-(5-phospho-beta-D-ribosyl)glycinamide + ADP + phosphate + H(+) [RHEA:24829]

Sub-pathway: 5-amino-1-(5-phospho-D-ribosyl)imidazole from N(2)-formyl-N(1)-(5-phospho-D-ribosyl)glycinamide
Step 1 of 2: phosphoribosylformylglycinamidine synthase (EC 6.3.5.3). Genes: purL (FIU01_03595, A0A5B8CR23)
  N(2)-formyl-N(1)-(5-phospho-beta-D-ribosyl)glycinamide + L-glutamine + ATP + H2O = 2-formamido-N(1)-(5-O-phospho-beta-D-ribosyl)acetamidine + L-glutamate + ADP + phosphate + H(+) [RHEA:17129]
Step 2 of 2: phosphoribosylformylglycinamidine cyclo-ligase (EC 6.3.3.1). Genes: purM (FIU01_11395, A0A5B8CVX3)
  2-formamido-N(1)-(5-O-phospho-beta-D-ribosyl)acetamidine + ATP = 5-amino-1-(5-phospho-beta-D-ribosyl)imidazole + ADP + phosphate + H(+) [RHEA:23032]

Sub-pathway: 5-amino-1-(5-phospho-D-ribosyl)imidazole-4-carboxylate from 5-amino-1-(5-phospho-D-ribosyl)imidazole (N5-CAIR route)
Step 1 of 2: 5-(carboxyamino)imidazole ribonucleotide synthase (EC 6.3.4.18). Genes: purK (FIU01_02620, A0A5B8CQL3)
  5-amino-1-(5-phospho-beta-D-ribosyl)imidazole + hydrogencarbonate + ATP = 5-carboxyamino-1-(5-phospho-D-ribosyl)imidazole + ADP + phosphate + 2 H(+) [RHEA:19317]
Step 2 of 2: 5-(carboxyamino)imidazole ribonucleotide mutase (EC 5.4.99.18). Genes: purE (FIU01_02615, A0A5B8CR20)
  5-carboxyamino-1-(5-phospho-D-ribosyl)imidazole + H(+) = 5-amino-1-(5-phospho-D-ribosyl)imidazole-4-carboxylate [RHEA:13193]

Sub-pathway: 5-amino-1-(5-phospho-D-ribosyl)imidazole-4-carboxamide from 5-amino-1-(5-phospho-D-ribosyl)imidazole-4-carboxylate
Step 1 of 2: phosphoribosylaminoimidazolesuccinocarboxamide synthase (EC 6.3.2.6). Genes: purC (FIU01_02285, A0A5B8CQI1)
  5-amino-1-(5-phospho-D-ribosyl)imidazole-4-carboxylate + L-aspartate + ATP = (2S)-2-[5-amino-1-(5-phospho-beta-D-ribosyl)imidazole-4-carboxamido]succinate + ADP + phosphate + 2 H(+) [RHEA:22628]
Step 2 of 2: adenylosuccinate lyase (EC 4.3.2.2). Genes: purB (FIU01_07535, A0A5B8CSV5)
  N(6)-(1,2-dicarboxyethyl)-AMP = fumarate + AMP [RHEA:16853]
  (2S)-2-[5-amino-1-(5-phospho-beta-D-ribosyl)imidazole-4-carboxamido]succinate = 5-amino-1-(5-phospho-beta-D-ribosyl)imidazole-4-carboxamide + fumarate [RHEA:23920]

Sub-pathway: formate from 10-formyl-5,6,7,8-tetrahydrofolate
Step 1 of 1: formyltetrahydrofolate deformylase (EC 3.5.1.10). Genes: purU (FIU01_00440, A0A5B8CPG5)
  (6R)-10-formyltetrahydrofolate + H2O = (6S)-5,6,7,8-tetrahydrofolate + formate + H(+) [RHEA:19833]
